MapMan bin: Protein biosynthesis > translation elongation > eEF5 poly-P/G elongation factor activity > regulatory eEF5 hypusination > deoxyhypusine synthase
Species: Physcomitrium patens
Database: MapMan bin assignment (MapMan store resource 542)
Identifier: 17.4.3.2.1
Parent bin: Protein biosynthesis > translation elongation > eEF5 poly-P/G elongation factor activity > regulatory eEF5 hypusination

Genes assigned to this bin (2):
- pp3c2_9490v3.1
- pp3c1_32420v3.1
